Pyridoxal 5'-phosphate biosynthesis in Amycolatopsis alba DSM 44262

Class: Cofactor biosynthesis. Proteins placed by automatic annotation (unreviewed entries).

Member: pyridoxal 5'-phosphate synthase (glutamine hydrolyzing) (EC 4.3.3.6). Genes: pdxS (CFP75_36505, A0A229RB81)
  aldehydo-D-ribose 5-phosphate + D-glyceraldehyde 3-phosphate + L-glutamine = pyridoxal 5'-phosphate + L-glutamate + phosphate + 3 H2O + H(+) [RHEA:31507]
Member: pyridoxal 5'-phosphate synthase (glutamine hydrolyzing) (EC 4.3.3.6); glutaminase (EC 3.5.1.2). Genes: pdxT (CFP75_36455, A0A229RB65)
  aldehydo-D-ribose 5-phosphate + D-glyceraldehyde 3-phosphate + L-glutamine = pyridoxal 5'-phosphate + L-glutamate + phosphate + 3 H2O + H(+) [RHEA:31507]
  L-glutamine + H2O = L-glutamate + NH4(+) [RHEA:15889]
